Coenzyme A biosynthesis in Micromonospora globispora

Class: Cofactor biosynthesis. Proteins placed by automatic annotation (unreviewed entries).

Sub-pathway: CoA from (R)-pantothenate
Step 1 of 5: pantothenate kinase (EC 2.7.1.33). Genes: coaX (DLJ46_20880, A0A317JYX6)
  (R)-pantothenate + ATP = (R)-4'-phosphopantothenate + ADP + H(+) [RHEA:16373]
Step 3 of 5: phosphopantothenoylcysteine decarboxylase (EC 4.1.1.36); phosphopantothenate--cysteine ligase (CTP) (EC 6.3.2.5). Genes: coaBC (DLJ46_16590, A0A317K2L9)
  N-[(R)-4-phosphopantothenoyl]-L-cysteine + H(+) = (R)-4'-phosphopantetheine + CO2 [RHEA:16793]
  (R)-4'-phosphopantothenate + L-cysteine + CTP = N-[(R)-4-phosphopantothenoyl]-L-cysteine + CMP + diphosphate + H(+) [RHEA:19397]
Step 4 of 5: pantetheine-phosphate adenylyltransferase (EC 2.7.7.3). Genes: coaD (DLJ46_32605, A0A317JQX5), coaD (DLJ46_10015, A0A317K7S6)
  (R)-4'-phosphopantetheine + ATP + H(+) = 3'-dephospho-CoA + diphosphate [RHEA:19801]
Step 5 of 5: dephospho-CoA kinase (EC 2.7.1.24). Genes: coaE (DLJ46_06195, A0A317KGM7)
  3'-dephospho-CoA + ATP = ADP + CoA + H(+) [RHEA:18245]
